Mitotic Metaphase and Anaphase

Organism: Saccharomyces cerevisiae
Source: Reactome R-SCE-2555396

Inferred computationally, by protein orthology, from the curated human pathway; names of forms and residue numbers follow that pathway's proteins.

Part of: M Phase
Sub-pathways:
- Mitotic Anaphase

Members (sub-pathways included) (15): DID4, ERG24, ESP1, GSP1, IST1, KAP95, RNA1, SMT3, SNF7, SRC1, SRM1, UBC9, VPS20, VPS24, VPS4